Spermidine biosynthesis in Haematospirillum jordaniae

Class: Amine and polyamine biosynthesis. Proteins placed by automatic annotation (unreviewed entries).

Sub-pathway: spermidine from putrescine
Step 1 of 1: spermidine synthase (EC 2.5.1.16). Genes: speE (AY555_07340, A0A143DER8)
  S-adenosyl 3-(methylsulfanyl)propylamine + putrescine = S-methyl-5'-thioadenosine + spermidine + H(+) [RHEA:12721]
